A KEGG organism pathway
Organism: Streptococcus pantholopis (Prokaryotes > Bacteria > Bacilli > Streptococcus)
The steps and any description are KEGG's general ones. This genome's genes are matched to them by orthology.

[Genes]
  A0O21_03545: choloylglycine hydrolase [K01442; EC 3.5.1.24]

Name of this pathway: Secondary bile acid biosynthesis - Streptococcus pantholopis
KEGG pathway spat00121
Class: Metabolism > Lipid metabolism
